# Arginine and proline metabolism - Tropicibacter oceani
KEGG pathway try00330
Organism: Tropicibacter oceani (Prokaryotes > Bacteria > Alphaproteobacteria > Tropicibacter)
Genes are placed on KEGG's reference pathway by orthology. The organism may not use every step.
Class: Metabolism > Amino acid metabolism

[Polyamine biosynthesis, arginine => agmatine => putrescine => spermidine (module M00133, complete in this genome)]
(1) L-Arginine => Agmatine. L-Arginine <=> Agmatine + CO2 (R00566, EC 4.1.1.19). Catalysed by arginine decarboxylase: QF118_16960.
(2) Agmatine => Putrescine. Agmatine + H2O <=> Putrescine + Urea (R01157, EC 3.5.3.11). Catalysed by agmatinase: speB (QF118_11045), speB (QF118_13810).
(3) New starting compound: S-Adenosyl-L-methionine => S-Adenosylmethioninamine. S-Adenosyl-L-methionine + H+ <=> S-Adenosylmethioninamine + CO2 (R00178, EC 4.1.1.50). Catalysed by S-adenosylmethionine decarboxylase: speD (QF118_11960).
(4) S-Adenosylmethioninamine + Putrescine => Spermidine. S-Adenosylmethioninamine + Putrescine <=> 5'-Methylthioadenosine + Spermidine (R01920, EC 2.5.1.16). Catalysed by spermidine synthase: QF118_03655.

[Proline biosynthesis, glutamate => proline (module M00015, complete in this genome)]
(1) L-Glutamate => L-Glutamyl 5-phosphate. ATP + L-Glutamate <=> ADP + L-Glutamyl 5-phosphate (R00239, EC 2.7.2.11). Catalysed by glutamate 5-kinase: proB (QF118_13615).
(2) L-Glutamyl 5-phosphate => L-Glutamate 5-semialdehyde. L-Glutamate 5-semialdehyde + Orthophosphate + NADP+ <=> L-Glutamyl 5-phosphate + NADPH + H+ (R03313, EC 1.2.1.41). Catalysed by glutamate-5-semialdehyde dehydrogenase: QF118_13610.
(3) L-Glutamate 5-semialdehyde <=> (S)-1-Pyrroline-5-carboxylate. L-Glutamate 5-semialdehyde <=> (S)-1-Pyrroline-5-carboxylate + H2O (R03314). Non-enzymatic.
(4) (S)-1-Pyrroline-5-carboxylate <=> L-Proline. L-Proline + NADP+ <=> (S)-1-Pyrroline-5-carboxylate + NADPH + H+ (R01251, EC 1.5.1.2). Catalysed by pyrroline-5-carboxylate reductase: proC (QF118_06355).

[Polyamine biosynthesis, arginine => ornithine => putrescine (module M00134, complete in this genome)]
(1) L-Arginine => L-Ornithine. L-Arginine + H2O <=> L-Ornithine + Urea (R00551, EC 3.5.3.1). Catalysed by arginase: rocF (QF118_13845).
(2) L-Ornithine => Putrescine. L-Ornithine <=> Putrescine + CO2 (R00670, EC 4.1.1.17). Catalysed by ornithine decarboxylase: QF118_09575.

[Proline degradation, proline => glutamate (module M00970, complete in this genome)]
(1) L-Proline => (S)-1-Pyrroline-5-carboxylate. L-Proline + Quinone <=> (S)-1-Pyrroline-5-carboxylate + Hydroquinone (R01253, EC 1.5.5.2). Catalysed by RHH-type transcriptional regulator, proline utilization regulon repressor / proline dehydrogenase / delta 1-pyrroline-5-carboxylate dehydrogenase: putA (QF118_07840).
(2) (S)-1-Pyrroline-5-carboxylate <=> L-Glutamate 5-semialdehyde. L-Glutamate 5-semialdehyde <=> (S)-1-Pyrroline-5-carboxylate + H2O (R03314). Non-enzymatic.
(3) L-Glutamate 5-semialdehyde => L-Glutamate. L-Glutamate 5-semialdehyde + NADP+ + H2O <=> L-Glutamate + NADPH + H+ (R13148, EC 1.2.1.88). Catalysed by RHH-type transcriptional regulator, proline utilization regulon repressor / proline dehydrogenase / delta 1-pyrroline-5-carboxylate dehydrogenase: putA.

[GABA biosynthesis, prokaryotes, putrescine => GABA (module M00136, partly present)]
(1) Putrescine => gamma-L-Glutamylputrescine. Reaction R07414. No gene is listed for this step.
(2) gamma-L-Glutamylputrescine => gamma-Glutamyl-gamma-aminobutyraldehyde. gamma-L-Glutamylputrescine + H2O + Oxygen <=> gamma-Glutamyl-gamma-aminobutyraldehyde + Ammonia + Hydrogen peroxide (R07415, EC 1.4.3.-). Catalysed by gamma-glutamylputrescine oxidase: QF118_15915.
(3) gamma-Glutamyl-gamma-aminobutyraldehyde => 4-(L-gamma-Glutamylamino)butanoate. gamma-Glutamyl-gamma-aminobutyraldehyde + NAD+ + H2O <=> 4-(L-gamma-Glutamylamino)butanoate + NADH + H+ (R07417, EC 1.2.1.99). Catalysed by 4-(gamma-glutamylamino)butanal dehydrogenase: QF118_00785. Alternatively: gamma-Glutamyl-gamma-aminobutyraldehyde + NADP+ + H2O <=> 4-(L-gamma-Glutamylamino)butanoate + NADPH + H+ (R07418, EC 1.2.1.99). Catalysed by 4-(gamma-glutamylamino)butanal dehydrogenase: QF118_00785.
(4) 4-(L-gamma-Glutamylamino)butanoate => 4-Aminobutanoate. Reaction R07419. No gene is listed for this step.

[Further reactions]
- N4-Acetylaminobutanal => 4-Acetamidobutanoate. N4-Acetylaminobutanal + NAD+ + H2O <=> 4-Acetamidobutanoate + NADH + H+ (R05050, EC 1.2.1.3). Catalysed by aldehyde dehydrogenase (NAD+): QF118_00245, QF118_02130, QF118_04765.
- (S)-1-Pyrroline-5-carboxylate <=> L-Proline. L-Proline + NAD+ <=> (S)-1-Pyrroline-5-carboxylate + NADH + H+ (R01248, EC 1.5.1.2). Catalysed by pyrroline-5-carboxylate reductase: proC.
- 4-Guanidinobutanamide => 4-Guanidinobutanoate. 4-Guanidinobutanamide + H2O <=> 4-Guanidinobutanoate + Ammonia (R03180, EC 3.5.1.4). Catalysed by amidase: QF118_04780, QF118_07105.
- L-Arginine => 5-Guanidino-2-oxopentanoate. L-Arginine + Pyruvate <=> 5-Guanidino-2-oxopentanoate + L-Alanine (R08197, EC 2.6.1.84). Catalysed by arginine:pyruvate transaminase: QF118_11165.
- 5-Guanidino-2-oxopentanoate => 4-Guanidinobutanal. 5-Guanidino-2-oxopentanoate <=> 4-Guanidinobutanal + CO2 (R03178, EC 4.1.1.75). Catalysed by 5-guanidino-2-oxopentanoate decarboxylase: QF118_10155.
- 4-Aminobutyraldehyde => 4-Aminobutanoate. 4-Aminobutyraldehyde + NADP+ + H2O <=> 4-Aminobutanoate + NADPH + H+ (R01986, EC 1.2.1.3). Catalysed by aldehyde dehydrogenase (NAD+): QF118_00245, QF118_02130, QF118_04765.
- 4-Aminobutyraldehyde => 4-Aminobutanoate. 4-Aminobutyraldehyde + NAD+ + H2O <=> 4-Aminobutanoate + NADH + H+ (R02549, EC 1.2.1.3). Catalysed by aldehyde dehydrogenase (NAD+): QF118_00245, QF118_02130, QF118_04765.
- Putrescine => 4-Aminobutyraldehyde. Putrescine + Pyruvate <=> 4-Aminobutyraldehyde + L-Alanine (R08714, EC 2.6.1.113). Catalysed by putrescine---pyruvate transaminase: QF118_01155.
- Carboxyspermidine => Spermidine. Carboxyspermidine <=> Spermidine + CO2 (R09081, EC 4.1.1.96). Catalysed by carboxynorspermidine decarboxylase: QF118_17255.
- Creatine => Urea + Sarcosine. Creatine + H2O <=> Sarcosine + Urea (R01566, EC 3.5.3.3). Catalysed by creatinase: QF118_02475.
- L-Glutamate 5-semialdehyde => L-Glutamate. L-Glutamate 5-semialdehyde + NAD+ + H2O <=> L-Glutamate + NADH + H+ (R00245, EC 1.2.1.88). Catalysed by RHH-type transcriptional regulator, proline utilization regulon repressor / proline dehydrogenase / delta 1-pyrroline-5-carboxylate dehydrogenase: putA.
- (S)-1-Pyrroline-5-carboxylate => L-Glutamate. (S)-1-Pyrroline-5-carboxylate + NAD+ + 2 H2O <=> L-Glutamate + NADH + H+ (R00707, EC 1.2.1.88). Catalysed by RHH-type transcriptional regulator, proline utilization regulon repressor / proline dehydrogenase / delta 1-pyrroline-5-carboxylate dehydrogenase: putA.
- L-1-Pyrroline-3-hydroxy-5-carboxylate => Hydroxyproline. Hydroxyproline + NAD+ <=> L-1-Pyrroline-3-hydroxy-5-carboxylate + NADH + H+ (R03291, EC 1.5.1.2). Catalysed by pyrroline-5-carboxylate reductase: proC.
- L-1-Pyrroline-3-hydroxy-5-carboxylate => Hydroxyproline. Hydroxyproline + NADP+ <=> L-1-Pyrroline-3-hydroxy-5-carboxylate + NADPH + H+ (R03293, EC 1.5.1.2). Catalysed by pyrroline-5-carboxylate reductase: proC.
- L-4-Hydroxyglutamate semialdehyde => L-erythro-4-Hydroxyglutamate. L-erythro-4-Hydroxyglutamate + NADH + H+ <=> L-4-Hydroxyglutamate semialdehyde + NAD+ + H2O (R05051, EC 1.2.1.88). Catalysed by RHH-type transcriptional regulator, proline utilization regulon repressor / proline dehydrogenase / delta 1-pyrroline-5-carboxylate dehydrogenase: putA.
- L-erythro-4-Hydroxyglutamate => (4R)-4-Hydroxy-2-oxoglutarate. L-erythro-4-Hydroxyglutamate + 2-Oxoglutarate <=> (4R)-4-Hydroxy-2-oxoglutarate + L-Glutamate (R05052, EC 2.6.1.1). Catalysed by aspartate aminotransferase: QF118_07800; aspartate aminotransferase: QF118_04725.
- L-erythro-4-Hydroxyglutamate => (4R)-4-Hydroxy-2-oxoglutarate. D-Aspartate + (4R)-4-Hydroxy-2-oxoglutarate <=> Oxaloacetate + L-erythro-4-Hydroxyglutamate (R05053, EC 2.6.1.21). Catalysed by D-alanine transaminase: QF118_05645.
- L-1-Pyrroline-3-hydroxy-5-carboxylate => L-erythro-4-Hydroxyglutamate. L-1-Pyrroline-3-hydroxy-5-carboxylate + NAD+ + 2 H2O <=> L-erythro-4-Hydroxyglutamate + NADH + H+ (R04444, EC 1.2.1.88). Catalysed by RHH-type transcriptional regulator, proline utilization regulon repressor / proline dehydrogenase / delta 1-pyrroline-5-carboxylate dehydrogenase: putA.
- L-1-Pyrroline-3-hydroxy-5-carboxylate => L-erythro-4-Hydroxyglutamate. L-1-Pyrroline-3-hydroxy-5-carboxylate + NADP+ + 2 H2O <=> L-erythro-4-Hydroxyglutamate + NADPH + H+ (R04445, EC 1.2.1.88). Catalysed by RHH-type transcriptional regulator, proline utilization regulon repressor / proline dehydrogenase / delta 1-pyrroline-5-carboxylate dehydrogenase: putA.
- L-Ornithine <=> L-Proline. L-Ornithine <=> L-Proline + Ammonia (R00671, EC 4.3.1.12). Catalysed by ornithine cyclodeaminase: QF118_13850.
- Peptide => L-Proline. Peptide + H2O <=> L-Proline + Peptide (R00135, EC 3.4.11.5). Catalysed by proline iminopeptidase: pip (QF118_03185).
- Carboxynorspermidine => Norspermidine. Carboxynorspermidine <=> Norspermidine + CO2 (R09082, EC 4.1.1.96). Catalysed by carboxynorspermidine decarboxylase: QF118_17255.

[Modules complete in this genome]
- Polyamine biosynthesis, arginine => ornithine => putrescine (M00134)
- Polyamine biosynthesis, arginine => agmatine => putrescine => spermidine (M00133)
- Proline biosynthesis, glutamate => proline (M00015)
- Proline degradation, proline => glutamate (M00970)
